Ubiquinone and other terpenoid-quinone biosynthesis - Bartonella tribocorum BM1374166
KEGG pathway btx00130
Organism: Bartonella tribocorum BM1374166 (Prokaryotes > Bacteria > Alphaproteobacteria > Bartonella)
Projected from a reference pathway through KEGG orthologs, so not all of it need apply to this organism.
Class: Metabolism > Metabolism of cofactors and vitamins

## Ubiquinone biosynthesis, prokaryotes, chorismate (+ polyprenyl-PP) => ubiquinol (module M00117, partly present)
1. Chorismate <=> 4-Hydroxybenzoate. 4-Hydroxybenzoate + Pyruvate <=> Chorismate (R01302, EC 4.1.3.40). Catalysed by chorismate lyase: ubiC (BM1374166_01555).
2. 4-Hydroxybenzoate + all-trans-Polyprenyl diphosphate => 4-Hydroxy-3-polyprenylbenzoate. all-trans-Polyprenyl diphosphate + 4-Hydroxybenzoate <=> 4-Hydroxy-3-polyprenylbenzoate + Diphosphate (R05000, EC 2.5.1.39). Catalysed by 4-hydroxybenzoate polyprenyltransferase: ubiA (BM1374166_00599).
3. 4-Hydroxy-3-polyprenylbenzoate => 2-Polyprenylphenol. Reaction R04985. No gene is listed for this step.
4. 2-Polyprenylphenol => 2-Polyprenyl-6-hydroxyphenol. Reaction R08768. No gene is listed for this step.
5. 2-Polyprenyl-6-hydroxyphenol => 2-Polyprenyl-6-methoxyphenol. 2-Polyprenyl-6-hydroxyphenol + S-Adenosyl-L-methionine <=> 2-Polyprenyl-6-methoxyphenol + S-Adenosyl-L-homocysteine (R08769, EC 2.1.1.222). Catalysed by 2-polyprenyl-6-hydroxyphenyl methylase / 3-demethylubiquinone-9 3-methyltransferase: ubiG (BM1374166_00574).
6. 2-Polyprenyl-6-methoxyphenol => 2-Methoxy-6-all-trans-polyprenyl-1,4-benzoquinol. 2-Polyprenyl-6-methoxyphenol + Oxygen <=> 2-Methoxy-6-all-trans-polyprenyl-1,4-benzoquinol + H2O (R12658, EC 1.14.13.-). Catalysed by 2-octaprenyl-6-methoxyphenol hydroxylase: ubiH (BM1374166_01108), BM1374166_02168.
7. 2-Methoxy-6-all-trans-polyprenyl-1,4-benzoquinol => 5-Methoxy-2-methyl-3-(all-trans-polyprenyl)benzene-1,4-diol. S-Adenosyl-L-methionine + 2-Methoxy-6-all-trans-polyprenyl-1,4-benzoquinol <=> S-Adenosyl-L-homocysteine + 5-Methoxy-2-methyl-3-(all-trans-polyprenyl)benzene-1,4-diol (R09737, EC 2.1.1.201). Catalysed by demethylmenaquinone methyltransferase / 2-methoxy-6-polyprenyl-1,4-benzoquinol methylase: ubiE (BM1374166_00037).
8. 5-Methoxy-2-methyl-3-(all-trans-polyprenyl)benzene-1,4-diol => 3-Demethylubiquinol. Reaction R12067. No gene is listed for this step.
9. 3-Demethylubiquinol => Ubiquinol. S-Adenosyl-L-methionine + 3-Demethylubiquinol <=> S-Adenosyl-L-homocysteine + Ubiquinol (R12657, EC 2.1.1.64). Catalysed by 2-polyprenyl-6-hydroxyphenyl methylase / 3-demethylubiquinone-9 3-methyltransferase: ubiG.

## Further reactions
* Demethylmenaquinol => Menaquinol. Demethylmenaquinol + S-Adenosyl-L-methionine <=> Menaquinol + S-Adenosyl-L-homocysteine (R09736, EC 2.1.1.163). Catalysed by demethylmenaquinone methyltransferase / 2-methoxy-6-polyprenyl-1,4-benzoquinol methylase: ubiE.
* 2-Polyprenyl-6-methoxyphenol + Oxygen <=> 2-Polyprenyl-6-methoxy-1,4-benzoquinone + H2O (R08773, EC 1.14.13.-). Catalysed by 2-octaprenyl-6-methoxyphenol hydroxylase: ubiH, BM1374166_02168.
* 2-Polyprenyl-6-methoxy-1,4-benzoquinone + S-Adenosyl-L-methionine <=> 2-Polyprenyl-3-methyl-6-methoxy-1,4-benzoquinone + S-Adenosyl-L-homocysteine (R08774). Catalysed by demethylmenaquinone methyltransferase / 2-methoxy-6-polyprenyl-1,4-benzoquinol methylase: ubiE.
